N-acetylneuraminate degradation in Labrus bergylta

Class: Amino-sugar metabolism. Proteins placed by automatic annotation (unreviewed entries).

Sub-pathway: D-fructose 6-phosphate from N-acetylneuraminate
Step 4 of 5: N-acetylglucosamine-6-phosphate deacetylase (EC 3.5.1.25). Genes: ENSLBEG00000013131.1 (A0A3Q3FCY3)
  N-acetyl-D-glucosamine 6-phosphate + H2O = D-glucosamine 6-phosphate + acetate [RHEA:22936]

Not placed at a step:
Member: N-acylglucosamine 2-epimerase (EC 5.1.3.8). Genes: ENSLBEG00000016211.1 (A0A3Q3FKX1)
  an N-acyl-D-glucosamine = an N-acyl-D-mannosamine [RHEA:19033]
